A KEGG organism pathway
Organism: Choristoneura fumiferana (eastern spruce budworm) (Eukaryotes > Animals > Insects > Lepidoptera)
The steps and any description are KEGG's general ones. This genome's genes are matched to them by orthology.
Only part of this genome's gene assignments is listed here.

Reaction sequence 1 (genes listed for only part of it)
(1) [Protein]-L-serine => (Xyl)1 (Ser)1. UDP-D-xylose + [Protein]-L-serine <=> UDP + G00154 (R05925, EC 2.4.2.26). Catalysed by protein xylosyltransferase: oxt (141430411).
(2) (Xyl)1 (Ser)1 => (Gal)1 (Xyl)1 (Ser)1. UDP-D-galactose + G00154 <=> UDP + G00155 (R05926, EC 2.4.1.133). Catalysed by xylosylprotein 4-beta-galactosyltransferase: beta4GalT7 (141442286).
(3) (Gal)1 (Xyl)1 (Ser)1 => (Gal)2 (Xyl)1 (Ser)1. UDP-D-galactose + G00155 <=> UDP + G00156 (R05927, EC 2.4.1.134). Catalysed by galactosylxylosylprotein 3-beta-galactosyltransferase: beta3GalTII (141428564).
(4) (Gal)2 (Xyl)1 (Ser)1 => (Gal)2 (GlcA)1 (Xyl)1 (Ser)1. Reaction R05928.

Reaction sequence 2 (genes listed for only part of it)
(1) (Gal)2 (GlcA)1 (Xyl)1 (Ser)1 => (Gal)2 (GalNAc)1 (GlcA)1 (Xyl)1 (Ser)1. Reaction R05929.
(2) (Gal)2 (GalNAc)1 (GlcA)1 (Xyl)1 (Ser)1 => (Gal)2 (GalNAc)1 (GlcA)2 (Xyl)1 (Ser)1. UDP-D-glucuronate + G00158 <=> UDP + G00159 (R05931, EC 2.4.1.226). Catalysed by chondroitin polymerizing factor: Chpf (141441619); chondroitin sulfate synthase: Chsy (141439831).
(3) (Gal)2 (GalNAc)1 (GlcA)2 (Xyl)1 (Ser)1 => (Gal)2 (GalNAc)2 (GlcA)2 (Xyl)1 (Ser)1. UDP-N-acetyl-D-galactosamine + G00159 <=> UDP + G00160 (R05932, EC 2.4.1.175). Catalysed by chondroitin polymerizing factor: Chpf; chondroitin sulfate synthase: Chsy.

Other genes on the map
141426866: carbohydrate sulfotransferase 11 [K01017; EC 2.8.2.5]

The pathway described above: Glycosaminoglycan biosynthesis - chondroitin sulfate / dermatan sulfate - Choristoneura fumiferana (eastern spruce budworm)
KEGG pathway cfum00532
Class: Metabolism > Glycan biosynthesis and metabolism

Glycosaminoglycans (GAGs) are linear polysaccharide chains consisting of repeating disaccharide units and form proteglycans by covalently attaching to their core proteins. Chondroitin sulfate (CS) is a glycosaminoglycan with the disaccharide unit of beta-D-galactosamine (GalNAc) and beta-D-glucuronic acid (GlcA), and often modified with ester-linked sulfate at certain positions. Dermatan sulfate (DS) is a modified form of CS, in which a portion of D-glucuronate residues is epimerized to L-iduronates (IdoA). CS and DS are linked to serine residues in core proteins via a linkage tetrasaccharide formed by the transfer of xylose and three more residues. The assembly process of CS is initiated by transferring GalNAc residue to the linkage tetrasaccharide. The polymerization is catalyzed by bifunctional enzymes (chondroitin synthases) possessing both beta 1,3 glucuronosyltransferase and beta 1,4 N-acetylgalactosaminyltransferase activities. Chondroitin polymerization also requires the action of the chondroitin polymerizing factor. There are various O-sulfation patterns in CS and DS, where 4-O sulfation and 6-O sulfation of GalNAc and 2-O-sulfation of the uronic acids (GlcA / IdoA) are mainly found.
